Siroheme biosynthesis in Syntrophothermus lipocalidus DSM 12680

Class: Porphyrin-containing compound metabolism. Proteins placed by automatic annotation (unreviewed entries).

Sub-pathway: sirohydrochlorin from precorrin-2
Step 1 of 1: precorrin-2 dehydrogenase (EC 1.3.1.76). Genes: Slip_1429 (D7CNA7)
  precorrin-2 + NAD(+) = sirohydrochlorin + NADH + 2 H(+) [RHEA:15613]
